# Glycolysis / Gluconeogenesis - Marinicella algicola
KEGG pathway mzw00010
Organism: Marinicella algicola (Prokaryotes > Bacteria > other Gammaproteobacteria > Marinicella)
Genes are placed on KEGG's reference pathway by orthology. The organism may not use every step.
Only part of this genome's gene assignments is listed here.
Class: Metabolism > Carbohydrate metabolism

[Reactions]
  Phosphoenolpyruvate => Pyruvate. ATP + Pyruvate <=> ADP + Phosphoenolpyruvate (R00200, EC 2.7.1.40). Catalysed by pyruvate kinase: pyk (PN837_015960).
  Acetate => Acetyl-CoA. ATP + Acetate + CoA <=> AMP + Diphosphate + Acetyl-CoA (R00235, EC 6.2.1.1). Catalysed by acetyl-CoA synthetase: acs (PN837_009925).
